Tartrate degradation in Aurantimonas manganoxydans SI85-9A1

Class: Carbohydrate acid metabolism. Proteins placed by automatic annotation (unreviewed entries).

Sub-pathway: 2-hydroxy-3-oxosuccinate from L-tartrate
Step 1 of 1: tartrate dehydrogenase (EC 1.1.1.93); tartrate decarboxylase (EC 4.1.1.73); D-malate dehydrogenase (decarboxylating) (EC 1.1.1.83). Genes: SI859A1_03399 (Q1YEY2)
  (2R,3R)-tartrate + NAD(+) = 2-hydroxy-3-oxosuccinate + NADH + H(+) [RHEA:15209]
  (2R,3R)-tartrate + H(+) = (R)-glycerate + CO2 [RHEA:13317]
  (R)-malate + NAD(+) = pyruvate + CO2 + NADH [RHEA:18365]
  (2R,3S)-tartrate + NAD(+) = 2-hydroxy-3-oxosuccinate + NADH + H(+) [RHEA:16457]
  tartrate + NAD(+) = 2-hydroxy-3-oxosuccinate + NADH + H(+) [RHEA:18853]
